Pathway: Bacterial invasion of epithelial cells - Citrus x clementina (clementine)
KEGG pathway cic05100
Organism: Citrus x clementina (clementine) (Eukaryotes > Plants > Eudicots > Rue family)
Genes are placed on KEGG's reference pathway by orthology. The organism may not use every step.
Class: Human Diseases > Infectious disease: bacterial

Many pathogenic bacteria can invade phagocytic and non-phagocytic cells and colonize them intracellularly, then become disseminated to other cells. Invasive bacteria induce their own uptake by non-phagocytic host cells (e.g. epithelial cells) using two mechanisms referred to as zipper model and trigger model. Listeria, Staphylococcus, Streptococcus, and Yersinia are examples of bacteria that enter using the zipper model. These bacteria express proteins on their surfaces that interact with cellular receptors, initiating signalling cascades that result in close apposition of the cellular membrane around the entering bacteria. Shigella and Salmonella are the examples of bacteria entering cells using the trigger model. These bacteria use type III secretion systems to inject protein effectors that interact with the actin cytoskeleton.

Genes
* CICLE_v10000216mg: hypothetical protein [K01528; EC 3.6.5.5]
* CICLE_v10002551mg: hypothetical protein [K04392]
* CICLE_v10005533mg: hypothetical protein [K05758]
* CICLE_v10006063mg: hypothetical protein [K05755]
* CICLE_v10009470mg: hypothetical protein [K04392]
* CICLE_v10009685mg: hypothetical protein [K05756]
* CICLE_v10015545mg: hypothetical protein [K17260]
* CICLE_v10015615mg: hypothetical protein [K05757]
* CICLE_v100159131m: hypothetical protein [K05758]
* CICLE_v10016797mg: hypothetical protein [K04392]
* CICLE_v10016801mg: hypothetical protein [K04392]
* CICLE_v10018754mg: hypothetical protein [K01528; EC 3.6.5.5]
* CICLE_v10022245mg: hypothetical protein [K04392]
* CICLE_v10022296mg: hypothetical protein [K13728]
* CICLE_v10023530mg: hypothetical protein [K04392]
* CICLE_v10026539mg: hypothetical protein [K04392]
* CICLE_v10029311mg: hypothetical protein [K04392]
* CICLE_v10029559mg: hypothetical protein [K05754]
* CICLE_v10030488mg: hypothetical protein [K04646]
* CICLE_v100319541m: hypothetical protein [K18584]

Related pathways
* Endocytosis
